One subsystem of EMBL GEMs Sulfurihydrogenibium subterraneum DSM 15120, a genome-scale metabolic model of Sulfurihydrogenibium subterraneum DSM 15120: 86 reactions and 20 genes.
The model file names no subsystems; reactions are grouped by the subsystem or pathway that their identifiers have in BiGG, VMH, KEGG or MetaCyc, so a group may be only a fragment of its pathway.

1. 1,2 diacylglycerol transport via flipping (periplasm to cytoplasm, n-C18:1)
   1,2-Diacyl-sn-glycerol (dioctadec-11-enoyl, n-C18:1) [periplasm] → 1,2-Diacyl-sn-glycerol (dioctadec-11-enoyl, n-C18:1) [cytosol]

2. 2-Acyl-sn-glycero-3-phosphoethanolamine (n-C12:0) transporter via facilitated diffusion (periplasm)
   2-Acyl-sn-glycero-3-phosphoethanolamine (n-C12:0) [periplasm] → 2-Acyl-sn-glycero-3-phosphoethanolamine (n-C12:0) [cytosol]

3. 2-Acyl-sn-glycero-3-phosphoethanolamine (n-C14:0) transporter via facilitated diffusion (periplasm)
   2-Acyl-sn-glycero-3-phosphoethanolamine (n-C14:0) [periplasm] → 2-Acyl-sn-glycero-3-phosphoethanolamine (n-C14:0) [cytosol]

4. 2-Acyl-sn-glycero-3-phosphoethanolamine (n-C14:1) transporter via facilitated diffusion (periplasm)
   2-Acyl-sn-glycero-3-phosphoethanolamine (n-C14:1) [periplasm] → 2-Acyl-sn-glycero-3-phosphoethanolamine (n-C14:1) [cytosol]

5. 2-Acyl-sn-glycero-3-phosphoethanolamine (n-C16:0) transporter via facilitated diffusion (periplasm)
   2-Acyl-sn-glycero-3-phosphoethanolamine (n-C16:0) [periplasm] → 2-Acyl-sn-glycero-3-phosphoethanolamine (n-C16:0) [cytosol]

6. 2-Acyl-sn-glycero-3-phosphoethanolamine (n-C16:1) transporter via facilitated diffusion (periplasm)
   2-Acyl-sn-glycero-3-phosphoethanolamine (n-C16:1) [periplasm] → 2-Acyl-sn-glycero-3-phosphoethanolamine (n-C16:1) [cytosol]

7. 2-Acyl-sn-glycero-3-phosphoethanolamine (n-C18:0) transporter via facilitated diffusion (periplasm)
   2-Acyl-sn-glycero-3-phosphoethanolamine (n-C18:0) [periplasm] → 2-Acyl-sn-glycero-3-phosphoethanolamine (n-C18:0) [cytosol]

8. 2-Acyl-sn-glycero-3-phosphoethanolamine (n-C18:1) transporter via facilitated diffusion (periplasm)
   2-Acyl-sn-glycero-3-phosphoethanolamine (n-C18:1) [periplasm] → 2-Acyl-sn-glycero-3-phosphoethanolamine (n-C18:1) [cytosol]

9. 2-Acyl-sn-glycero-3-phosphoglycerol (n-C12:0) transporter via facilitated diffusion (periplasm)
   2-Acyl-sn-glycero-3-phosphoglycerol (n-C12:0) [periplasm] → 2-Acyl-sn-glycero-3-phosphoglycerol (n-C12:0) [cytosol]

10. 2-Acyl-sn-glycero-3-phosphoglycerol (n-C14:0) transporter via facilitated diffusion (periplasm)
   2-Acyl-sn-glycero-3-phosphoglycerol (n-C14:0) [periplasm] → 2-Acyl-sn-glycero-3-phosphoglycerol (n-C14:0) [cytosol]

11. 2-Acyl-sn-glycero-3-phosphoglycerol (n-C14:1) transporter via facilitated diffusion (periplasm)
   2-Acyl-sn-glycero-3-phosphoglycerol (n-C14:1) [periplasm] → 2-Acyl-sn-glycero-3-phosphoglycerol (n-C14:1) [cytosol]

12. 2-Acyl-sn-glycero-3-phosphoglycerol (n-C16:0) transporter via facilitated diffusion (periplasm)
   2-Acyl-sn-glycero-3-phosphoglycerol (n-C16:0) [periplasm] → 2-Acyl-sn-glycero-3-phosphoglycerol (n-C16:0) [cytosol]

13. 2-Acyl-sn-glycero-3-phosphoglycerol (n-C16:1) transporter via facilitated diffusion (periplasm)
   2-Acyl-sn-glycero-3-phosphoglycerol (n-C16:1) [periplasm] → 2-Acyl-sn-glycero-3-phosphoglycerol (n-C16:1) [cytosol]

14. 2-Acyl-sn-glycero-3-phosphoglycerol (n-C18:0) transporter via facilitated diffusion (periplasm)
   2-Acyl-sn-glycero-3-phosphoglycerol (n-C18:0) [periplasm] → 2-Acyl-sn-glycero-3-phosphoglycerol (n-C18:0) [cytosol]

15. 4-hydroxybenzoaldehyde transport in via proton symport  (periplasm)
   H+ [periplasm] + 4-Hydroxybenzaldehyde [periplasm] → H+ [cytosol] + 4-Hydroxybenzaldehyde [cytosol]

16. Acetate reversible transport via proton symport (periplasm)
   Acetate [periplasm] + H+ [periplasm] ⇌ Acetate [cytosol] + H+ [cytosol]

17. Na+/Acetate symport (periplasm)
   Acetate [periplasm] + Sodium [periplasm] ⇌ Acetate [cytosol] + Sodium [cytosol]
   Genes: WP_028951246.1

18. Arsenite efflux via ATP hydrolysis (periplasm), EC 3.6.3.16
   Arsenite [cytosol] + ATP [cytosol] + H2O [cytosol] → ADP [cytosol] + H+ [cytosol] + Phosphate [cytosol] + Arsenite [periplasm]
   Genes: WP_028949895.1

19. Arsenate reversible transport via symport (periplasm)
   H+ [periplasm] + Arsenate [periplasm] ⇌ Arsenate [cytosol] + H+ [cytosol]

20. Butyrate transport via sodium symport (periplasm)
   Butyrate (n-C4:0) [periplasm] + Sodium [periplasm] → Butyrate (n-C4:0) [cytosol] + Sodium [cytosol]

21. Benzoate transport in via proton symport (periplasm)
   H+ [periplasm] + Benzoate [periplasm] → H+ [cytosol] + Benzoate [cytosol]
   Genes: WP_028950375.1

22. Calcium transport via ABC system (periplasm), EC 3.6.3.8
   ATP [cytosol] + H2O [cytosol] + Calcium [periplasm] → ADP [cytosol] + Calcium [cytosol] + H+ [cytosol] + Phosphate [cytosol]
   Genes: WP_028950517.1

23. Cadmium (Cd+2) transport out via proton antiport (periplasm)
   Cadmium [cytosol] + H+ [periplasm] + Potassium [periplasm] → H+ [cytosol] + Potassium [cytosol] + Cadmium [periplasm]
   Genes: (WP_028949906.1 and WP_028949908.1 and WP_028949909.1 and WP_028950747.1) or (WP_028949962.1 and WP_028950000.1 and WP_028950001.1 and WP_028950747.1)

24. CO2 transporter via diffusion (periplasm)
   CO2 [periplasm] ⇌ CO2 [cytosol]
   Genes: none (spontaneous)

25. Cobalt transport out via proton antiporter (periplasm)
   Co2+ [cytosol] + H+ [periplasm] + Potassium [periplasm] → H+ [cytosol] + Potassium [cytosol] + Co2+ [periplasm]
   Genes: (WP_028949906.1 and WP_028949908.1 and WP_028949909.1 and WP_028950747.1) or (WP_028949962.1 and WP_028950000.1 and WP_028950001.1 and WP_028950747.1)

26. L-carnitine transport via ABC system (periplasm)
   ATP [cytosol] + H2O [cytosol] + L-Carnitine [periplasm] → ADP [cytosol] + L-Carnitine [cytosol] + H+ [cytosol] + Phosphate [cytosol]

27. L-carnitine outward transport (H+ antiport)
   L-Carnitine [periplasm] + H+ [periplasm] ⇌ L-Carnitine [cytosol] + H+ [cytosol]
   Genes: WP_028950389.1

28. D-carnitine transport via ABC system (periplasm)
   ATP [cytosol] + H2O [cytosol] + D-Carnitine [periplasm] → ADP [cytosol] + D-Carnitine [cytosol] + H+ [cytosol] + Phosphate [cytosol]

29. D-carnitine outward transport (H+ antiport)
   D-Carnitine [periplasm] + H+ [periplasm] ⇌ D-Carnitine [cytosol] + H+ [cytosol]
   Genes: WP_028950389.1

30. Crotonobetaine transport via ABC system (periplasm)
   ATP [cytosol] + H2O [cytosol] + Crotonobetaine [periplasm] → ADP [cytosol] + Crotonobetaine [cytosol] + H+ [cytosol] + Phosphate [cytosol]

31. Cronobetaine outward transport (H+ antiport)
   Crotonobetaine [periplasm] + H+ [periplasm] ⇌ Crotonobetaine [cytosol] + H+ [cytosol]
   Genes: WP_028950389.1

32. Ethanol reversible transport via diffusion (periplasm)
   Ethanol [periplasm] ⇌ Ethanol [cytosol]
   Genes: none (spontaneous)

33. Iron (III) transport via ABC system (GTP) (periplasm)
   GTP [cytosol] + H2O [cytosol] + Fe3+ [periplasm] → Fe3+ [cytosol] + GDP [cytosol] + H+ [cytosol] + Phosphate [cytosol]
   Genes: WP_037919893.1

34. Enterochelin transport (secretion)
   Enterochelin [cytosol] + H+ [periplasm] → H+ [cytosol] + Enterochelin [periplasm]

35. Sn-glycerol-3-phosphoglycerol transport via ABC system (periplasm)
   ATP [cytosol] + H2O [cytosol] + Glycerophosphoglycerol [periplasm] → ADP [cytosol] + Glycerophosphoglycerol [cytosol] + H+ [cytosol] + Phosphate [cytosol]

36. D-glucuronate transport via proton symport, reversible (periplasm)
   D-Glucuronate [periplasm] + H+ [periplasm] ⇌ D-Glucuronate [cytosol] + H+ [cytosol]

37. Glycerol-3-phosphate : phosphate antiporter (periplasm)
   Phosphate [cytosol] + Glycerol 3-phosphate [periplasm] → Glycerol 3-phosphate [cytosol] + Phosphate [periplasm]

38. Glycolate transport via sodium symport (periplasm)
   Glycolate [periplasm] + Sodium [periplasm] → Glycolate [cytosol] + Sodium [cytosol]
   Genes: WP_028951246.1

39. Glycerol transport via channel (periplasm)
   Glycerol [cytosol] ⇌ Glycerol [periplasm]
   Genes: none (spontaneous)

40. Guanine transport via diffusion (periplasm)
   Guanine [periplasm] ⇌ Guanine [cytosol]

41. H2O transport via diffusion (periplasm)
   H2O [periplasm] ⇌ H2O [cytosol]
   Genes: none (spontaneous)

42. Hydrogen transport diffusion (periplasm)
   H2 [periplasm] ⇌ H2 [cytosol]
   Genes: none (spontaneous)

43. Hypoxanthine transport (periplasm)
   Hypoxanthine [periplasm] ⇌ Hypoxanthine [cytosol]

44. L-isoleucine reversible transport via proton symport (periplasm)
   H+ [periplasm] + L-Isoleucine [periplasm] ⇌ H+ [cytosol] + L-Isoleucine [cytosol]

45. KDO(2)-lipid IV A transport via ABC system (periplasm)
   ATP [cytosol] + H2O [cytosol] + KDO(2)-lipid IV(A) [cytosol] → ADP [cytosol] + H+ [cytosol] + Phosphate [cytosol] + KDO(2)-lipid IV(A) [periplasm]
   Genes: WP_037919856.1

46. L-leucine reversible transport via proton symport (periplasm)
   H+ [periplasm] + L-Leucine [periplasm] ⇌ H+ [cytosol] + L-Leucine [cytosol]

47. Methanol reversible transport via diffusion (periplasm)
   Methanol [periplasm] ⇌ Methanol [cytosol]
   Genes: none (spontaneous)

48. Nickel transport out via antiport (periplasm)
   Nickel [cytosol] + H+ [periplasm] + Potassium [periplasm] → H+ [cytosol] + Potassium [cytosol] + Nickel [periplasm]
   Genes: (WP_028949906.1 and WP_028949908.1 and WP_028949909.1 and WP_028950747.1) or (WP_028949962.1 and WP_028950000.1 and WP_028950001.1 and WP_028950747.1)

49. Nitrate transport in via proton symport (periplasm)
   H+ [periplasm] + Nitrate [periplasm] → H+ [cytosol] + Nitrate [cytosol]

50. Phosphatidate transport via ABC system (n-C18:1, periplasm)
   ATP [cytosol] + H2O [cytosol] + 1,2-dioctadec-11-enoyl-sn-glycerol 3-phosphate [cytosol] → ADP [cytosol] + H+ [cytosol] + Phosphate [cytosol] + 1,2-dioctadec-11-enoyl-sn-glycerol 3-phosphate [periplasm]
   Genes: WP_037919856.1

51. Phenylacetic acid transport via sodium symport MSF
   Sodium [periplasm] + Phenylacetic acid [periplasm] ⇌ Sodium [cytosol] + Phenylacetic acid [cytosol]
   Genes: WP_028951246.1

52. Phosphatidylethanolamine transport via ABC system (n-C12:0, periplasm)
   ATP [cytosol] + H2O [cytosol] + Phosphatidylethanolamine (didodecanoyl, n-C12:0) [cytosol] → ADP [cytosol] + H+ [cytosol] + Phosphate [cytosol] + Phosphatidylethanolamine (didodecanoyl, n-C12:0) [periplasm]
   Genes: WP_037919856.1

53. Phosphatidylethanolamine transport via ABC system (n-C14:0, periplasm)
   ATP [cytosol] + H2O [cytosol] + Phosphatidylethanolamine (ditetradecanoyl, n-C14:0) [cytosol] → ADP [cytosol] + H+ [cytosol] + Phosphate [cytosol] + Phosphatidylethanolamine (ditetradecanoyl, n-C14:0) [periplasm]
   Genes: WP_037919856.1

54. Phosphatidylethanolamine transport via ABC system (n-C14:1, periplasm)
   ATP [cytosol] + H2O [cytosol] + Phosphatidylethanolamine (ditetradec-7-enoyl, n-C14:1) [cytosol] → ADP [cytosol] + H+ [cytosol] + Phosphate [cytosol] + Phosphatidylethanolamine (ditetradec-7-enoyl, n-C14:1) [periplasm]
   Genes: WP_037919856.1

55. Phosphatidylethanolamine transport via ABC system (n-C16:0, periplasm)
   ATP [cytosol] + H2O [cytosol] + Phosphatidylethanolamine (dihexadecanoyl, n-C16:0) [cytosol] → ADP [cytosol] + H+ [cytosol] + Phosphate [cytosol] + Phosphatidylethanolamine (dihexadecanoyl, n-C16:0) [periplasm]
   Genes: WP_037919856.1

56. Phosphatidylethanolamine transport via ABC system (n-C16:1, periplasm)
   ATP [cytosol] + H2O [cytosol] + Phosphatidylethanolamine (dihexadec-9enoyl, n-C16:1) [cytosol] → ADP [cytosol] + H+ [cytosol] + Phosphate [cytosol] + Phosphatidylethanolamine (dihexadec-9enoyl, n-C16:1) [periplasm]
   Genes: WP_037919856.1

57. Phosphatidylethanolamine transport via ABC system (n-C18:0, periplasm)
   ATP [cytosol] + H2O [cytosol] + Phosphatidylethanolamine (dioctadecanoyl, n-C18:0) [cytosol] → ADP [cytosol] + H+ [cytosol] + Phosphate [cytosol] + Phosphatidylethanolamine (dioctadecanoyl, n-C18:0) [periplasm]
   Genes: WP_037919856.1

58. Phosphatidylethanolamine transport via ABC system (n-C18:1, periplasm)
   ATP [cytosol] + H2O [cytosol] + Phosphatidylethanolamine (dioctadec-11-enoyl, n-C18:1) [cytosol] → ADP [cytosol] + H+ [cytosol] + Phosphate [cytosol] + Phosphatidylethanolamine (dioctadec-11-enoyl, n-C18:1) [periplasm]
   Genes: WP_037919856.1

59. Phosphatidylglycerol transport via ABC system (n-C12:0, periplasm)
   ATP [cytosol] + H2O [cytosol] + Phosphatidylglycerol (didodecanoyl, n-C12:0) [cytosol] → ADP [cytosol] + H+ [cytosol] + Phosphate [cytosol] + Phosphatidylglycerol (didodecanoyl, n-C12:0) [periplasm]
   Genes: WP_037919856.1

60. Phosphatidylglycerol transport via ABC system (n-C14:0, periplasm)
   ATP [cytosol] + H2O [cytosol] + Phosphatidylglycerol (ditetradecanoyl, n-C14:0) [cytosol] → ADP [cytosol] + H+ [cytosol] + Phosphate [cytosol] + Phosphatidylglycerol (ditetradecanoyl, n-C14:0) [periplasm]
   Genes: WP_037919856.1

61. Phosphatidylglycerol transport via ABC system (n-C14:1, periplasm)
   ATP [cytosol] + H2O [cytosol] + Phosphatidylglycerol (ditetradec-7-enoyl, n-C14:1) [cytosol] → ADP [cytosol] + H+ [cytosol] + Phosphate [cytosol] + Phosphatidylglycerol (ditetradec-7-enoyl, n-C14:1) [periplasm]
   Genes: WP_037919856.1

62. Phosphatidylglycerol transport via ABC system (n-C16:0, periplasm)
   ATP [cytosol] + H2O [cytosol] + Phosphatidylglycerol (dihexadecanoyl, n-C16:0) [cytosol] → ADP [cytosol] + H+ [cytosol] + Phosphate [cytosol] + Phosphatidylglycerol (dihexadecanoyl, n-C16:0) [periplasm]
   Genes: WP_037919856.1

63. Phosphatidylglycerol transport via ABC system (n-C16:1, periplasm)
   ATP [cytosol] + H2O [cytosol] + Phosphatidylglycerol (dihexadec-9-enoyl, n-C16:1) [cytosol] → ADP [cytosol] + H+ [cytosol] + Phosphate [cytosol] + Phosphatidylglycerol (dihexadec-9-enoyl, n-C16:1) [periplasm]
   Genes: WP_037919856.1

64. Phosphatidylglycerol transport via ABC system (n-C18:0, periplasm)
   ATP [cytosol] + H2O [cytosol] + Phosphatidylglycerol (dioctadecanoyl, n-C18:0) [cytosol] → ADP [cytosol] + H+ [cytosol] + Phosphate [cytosol] + Phosphatidylglycerol (dioctadecanoyl, n-C18:0) [periplasm]
   Genes: WP_037919856.1

65. Phosphatidylglycerol transport via ABC system (n-C18:1, periplasm)
   ATP [cytosol] + H2O [cytosol] + Phosphatidylglycerol (dioctadec-11-enoyl, n-C18:1) [cytosol] → ADP [cytosol] + H+ [cytosol] + Phosphate [cytosol] + Phosphatidylglycerol (dioctadec-11-enoyl, n-C18:1) [periplasm]
   Genes: WP_037919856.1

66. Phosphatidylglycerophosphate transport via ABC system (n-C12:0, periplasm)
   ATP [cytosol] + H2O [cytosol] + Phosphatidylglycerophosphate (didodecanoyl, n-C12:0) [cytosol] → ADP [cytosol] + H+ [cytosol] + Phosphate [cytosol] + Phosphatidylglycerophosphate (didodecanoyl, n-C12:0) [periplasm]
   Genes: WP_037919856.1

67. Phosphatidylglycerophosphate transport via ABC system (n-C14:0, periplasm)
   ATP [cytosol] + H2O [cytosol] + Phosphatidylglycerophosphate (ditetradecanoyl, n-C14:0) [cytosol] → ADP [cytosol] + H+ [cytosol] + Phosphate [cytosol] + Phosphatidylglycerophosphate (ditetradecanoyl, n-C14:0) [periplasm]
   Genes: WP_037919856.1

68. Phosphatidylglycerophosphate transport via ABC system (n-C14:1, periplasm)
   ATP [cytosol] + H2O [cytosol] + Phosphatidylglycerophosphate (ditetradec-7-enoyl, n-C14:1) [cytosol] → ADP [cytosol] + H+ [cytosol] + Phosphate [cytosol] + Phosphatidylglycerophosphate (ditetradec-7-enoyl, n-C14:1) [periplasm]
   Genes: WP_037919856.1

69. Phosphatidylglycerophosphate transport via ABC system (n-C16:0, periplasm)
   ATP [cytosol] + H2O [cytosol] + Phosphatidylglycerophosphate (dihexadecanoyl, n-C16:0) [cytosol] → ADP [cytosol] + H+ [cytosol] + Phosphate [cytosol] + Phosphatidylglycerophosphate (dihexadecanoyl, n-C16:0) [periplasm]
   Genes: WP_037919856.1

70. Phosphatidylglycerophosphate transport via ABC system (n-C16:1, periplasm)
   ATP [cytosol] + H2O [cytosol] + Phosphatidylglycerophosphate (dihexadec-9-enoyl, n-C16:1) [cytosol] → ADP [cytosol] + H+ [cytosol] + Phosphate [cytosol] + Phosphatidylglycerophosphate (dihexadec-9-enoyl, n-C16:1) [periplasm]
   Genes: WP_037919856.1

71. Phosphatidylglycerophosphate transport via ABC system (n-C18:0, periplasm)
   ATP [cytosol] + H2O [cytosol] + Phosphatidylglycerophosphate (dioctadecanoyl, n-C18:0) [cytosol] → ADP [cytosol] + H+ [cytosol] + Phosphate [cytosol] + Phosphatidylglycerophosphate (dioctadecanoyl, n-C18:0) [periplasm]
   Genes: WP_037919856.1

72. Phosphatidylglycerophosphate transport via ABC system (n-C18:1, periplasm)
   ATP [cytosol] + H2O [cytosol] + Phosphatidylglycerophosphate (dioctadec-11-enoyl, n-C18:1) [cytosol] → ADP [cytosol] + H+ [cytosol] + Phosphate [cytosol] + Phosphatidylglycerophosphate (dioctadec-11-enoyl, n-C18:1) [periplasm]
   Genes: WP_037919856.1

73. Protoheme transport via ABC system (periplasm), EC 3.6.3.41
   ATP [cytosol] + H2O [cytosol] + Protoheme [cytosol] → ADP [cytosol] + H+ [cytosol] + Phosphate [cytosol] + Protoheme [periplasm]
   Genes: WP_028949826.1 and WP_028950571.1 and WP_028950723.1

74. Na+/Propionate symporter (periplasm)
   Sodium [periplasm] + Propionate (n-C3:0) [periplasm] → Sodium [cytosol] + Propionate (n-C3:0) [cytosol]
   Genes: WP_028951091.1

75. L-proline reversible transport via proton symport (periplasm)
   H+ [periplasm] + L-Proline [periplasm] ⇌ H+ [cytosol] + L-Proline [cytosol]
   Genes: WP_028950389.1

76. Na+/Proline-L symporter (periplasm)
   Sodium [periplasm] + L-Proline [periplasm] → Sodium [cytosol] + L-Proline [cytosol]
   Genes: WP_028951091.1

77. Putrescine transport via ABC system (periplasm), EC 3.6.3.31
   ATP [cytosol] + H2O [cytosol] + Putrescine [periplasm] → ADP [cytosol] + H+ [cytosol] + Phosphate [cytosol] + Putrescine [cytosol]
   Genes: WP_028951267.1

78. Pyruvate transport via sodium symport
   Sodium [periplasm] + Pyruvate [periplasm] → Sodium [cytosol] + Pyruvate [cytosol]

79. Quinate transport (periplasm)
   Quinate [periplasm] ⇌ Quinate [cytosol]

80. Toluene transport via diffusion
   Toluene [periplasm] ⇌ Toluene [cytosol]

81. L-valine reversible transport via proton symport (periplasm)
   H+ [periplasm] + L-Valine [periplasm] ⇌ H+ [cytosol] + L-Valine [cytosol]

82. Zinc transport out via antiport (periplasm)
   Zinc [cytosol] + H+ [periplasm] + Potassium [periplasm] → H+ [cytosol] + Potassium [cytosol] + Zinc [periplasm]
   Genes: (WP_028949906.1 and WP_028949908.1 and WP_028949909.1 and WP_028950747.1) or (WP_028949962.1 and WP_028950000.1 and WP_028950001.1 and WP_028950747.1)

83. Iron (II) transport via ABC system (GTP) (periplasm)
   GTP [cytosol] + H2O [cytosol] + Fe2+ [periplasm] → Fe2+ [cytosol] + GDP [cytosol] + H+ [cytosol] + Phosphate [cytosol]
   Genes: WP_037919893.1

84. Iron(II) transport out via antiport (periplasm)
   Fe2+ [cytosol] + H+ [periplasm] + Potassium [periplasm] → H+ [cytosol] + Potassium [cytosol] + Fe2+ [periplasm]
   Genes: (WP_028949906.1 and WP_028949908.1 and WP_028949909.1 and WP_028950747.1) or (WP_028949962.1 and WP_028950000.1 and WP_028950001.1 and WP_028950747.1)

85. Indole transport via proton symport, irreversible (periplasm)
   H+ [cytosol] + Indole [cytosol] → H+ [periplasm] + Indole [periplasm]
   Genes: WP_028950580.1

86. Indole transport via proton symport, reversible (periplasm)
   H+ [periplasm] + Indole [periplasm] ⇌ H+ [cytosol] + Indole [cytosol]

Genes: WP_028951246.1, WP_028949895.1, WP_028950375.1, WP_028950517.1, WP_028949906.1, WP_028949908.1, WP_028949909.1, WP_028950747.1, WP_028949962.1, WP_028950000.1, WP_028950001.1, WP_028950389.1, WP_037919893.1, WP_028950580.1, WP_037919856.1, WP_028949826.1, WP_028950571.1, WP_028950723.1, WP_028951091.1, WP_028951267.1

Subsystem: Transport, Inner Membrane